UDP-N-acetyl-alpha-D-glucosamine biosynthesis in Chimaeribacter coloradensis

Class: Nucleotide-sugar biosynthesis. Proteins placed by automatic annotation (unreviewed entries).

Sub-pathway: UDP-N-acetyl-alpha-D-glucosamine from N-acetyl-alpha-D-glucosamine 1-phosphate
Step 1 of 1: UDP-N-acetylglucosamine diphosphorylase (EC 2.7.7.23); glucosamine-1-phosphate N-acetyltransferase (EC 2.3.1.157). Genes: glmU (CYR32_10765, A0A2N5E363)
  N-acetyl-alpha-D-glucosamine 1-phosphate + UTP + H(+) = UDP-N-acetyl-alpha-D-glucosamine + diphosphate [RHEA:13509]
  alpha-D-glucosamine 1-phosphate + acetyl-CoA = N-acetyl-alpha-D-glucosamine 1-phosphate + CoA + H(+) [RHEA:13725]
